Tp5g29660 targets
Thellungiella parvula, PlantRegMap

Method: promoter motif matches that lie in conserved elements or pass the FunTFBS conservation filter

Targets with a functional binding site (FunTFBS) (14):
Tp5g03310 Tp2g18040 Tp7g21970 Tp6g30850 Tp6g34060 Tp4g23820 Tp6g34050 Tp3g12420 Tp6g08400 Tp6g08390 Tp3g32340 Tp1g17490 Tp5g17250 Tp3g04400

Targets with a motif in a conserved element (239):
Tp1g00070, Tp1g00540, Tp1g00710, Tp1g02540, Tp1g03700, Tp1g05790, Tp1g06040, Tp1g06420, Tp1g06570, Tp1g07700, Tp1g08750, Tp1g09400, Tp1g09700, Tp1g09710, Tp1g09890, Tp1g10720, Tp1g11570, Tp1g12050, Tp1g12060, Tp1g12830, Tp1g14950, Tp1g17510, Tp1g19640, Tp1g20160, Tp1g20220,
Tp1g20260, Tp1g22710, Tp1g22720, Tp1g26980, Tp1g27470, Tp1g27520, Tp1g27680, Tp1g31540, Tp1g33620, Tp1g33870, Tp1g34140, Tp1g35360, Tp1g35370, Tp1g35390, Tp1g35630, Tp1g36760, Tp1g37650, Tp1g39440, Tp1g41460, Tp1g41470, Tp2g00340, Tp2g01030, Tp2g02250, Tp2g04470, Tp2g04620,
Tp2g05310, Tp2g05550, Tp2g10670, Tp2g12830, Tp2g12920, Tp2g13590, Tp2g15860, Tp2g16300, Tp2g17220, Tp2g18850, Tp2g19230, Tp2g19750, Tp2g21750, Tp2g22040, Tp2g23080, Tp2g23950, Tp2g24390, Tp2g24630, Tp2g26630, Tp2g26640, Tp2g28630, Tp2g30060, Tp2g30630, Tp2g30700, Tp3g00090,
Tp3g00180, Tp3g01070, Tp3g02510, Tp3g02920, Tp3g03570, Tp3g05840, Tp3g05970, Tp3g06480, Tp3g06490, Tp3g06690, Tp3g09100, Tp3g09850, Tp3g09860, Tp3g10050, Tp3g11140, Tp3g11790, Tp3g12030, Tp3g12400, Tp3g13720, Tp3g14760, Tp3g15090, Tp3g15930, Tp3g15950, Tp3g16980, Tp3g17400,
Tp3g19990, Tp3g21920, Tp3g22580, Tp3g32480, Tp3g33190, Tp3g33410, Tp3g33500, Tp4g00790, Tp4g01550, Tp4g01640, Tp4g01720, Tp4g03560, Tp4g04200, Tp4g12500, Tp4g14930, Tp4g16080, Tp4g16280, Tp4g17740, Tp4g18820, Tp4g19180, Tp4g19510, Tp4g20000, Tp4g21910, Tp4g22420, Tp4g22760,
Tp4g24330, Tp4g24860, Tp4g24890, Tp4g24900, Tp4g25470, Tp4g25670, Tp4g26200, Tp4g26820, Tp4g26990, Tp4g27430, Tp4g28330, Tp4g28360, Tp5g00710, Tp5g00720, Tp5g00900, Tp5g01300, Tp5g01630, Tp5g02500, Tp5g03030, Tp5g03280, Tp5g05280, Tp5g06390, Tp5g07700, Tp5g07780, Tp5g08960,
Tp5g09660, Tp5g09940, Tp5g12290, Tp5g12510, Tp5g14030, Tp5g14370, Tp5g15910, Tp5g15960, Tp5g16340, Tp5g16390, Tp5g26120, Tp5g26190, Tp5g26390, Tp5g26400, Tp5g26410, Tp5g26830, Tp5g27250, Tp5g29630, Tp5g30360, Tp5g31230, Tp5g33160, Tp5g34500, Tp5g35250, Tp5g35850, Tp6g01220,
Tp6g01300, Tp6g01470, Tp6g01900, Tp6g02920, Tp6g07430, Tp6g17150, Tp6g17500, Tp6g17920, Tp6g17980, Tp6g17990, Tp6g18090, Tp6g19630, Tp6g19990, Tp6g21150, Tp6g22450, Tp6g22590, Tp6g24960, Tp6g25200, Tp6g25210, Tp6g26130, Tp6g27940, Tp6g28200, Tp6g28730, Tp6g28940, Tp6g29130,
Tp6g29780, Tp6g29790, Tp6g33550, Tp6g34690, Tp6g36900, Tp6g36910, Tp6g37730, Tp6g38610, Tp6g40080, Tp7g00180, Tp7g01340, Tp7g07420, Tp7g11800, Tp7g12490, Tp7g12720, Tp7g18300, Tp7g18420, Tp7g19850, Tp7g19940, Tp7g20520, Tp7g23300, Tp7g24800, Tp7g25040, Tp7g26100, Tp7g26370,
Tp7g26760, Tp7g27630, Tp7g28450, Tp7g28820, Tp7g28850, Tp7g30020, Tp7g30200, Tp7g31270, Tp7g31760, Tp7g33140, Tp7g33360, Tp7g34900, Tp7g36270, Tp7g37450
